Pathway: Pentose phosphate pathway - Treponema parvum
KEGG pathway tpav00030
Organism: Treponema parvum (Prokaryotes > Bacteria > Spirochaetota > Treponema)
Genes are placed on KEGG's reference pathway by orthology. The organism may not use every step.
Class: Metabolism > Carbohydrate metabolism

[Pentose phosphate pathway (Pentose phosphate cycle) (module M00004, partly present)]
(1) beta-D-Glucose 6-phosphate => D-Glucono-1,5-lactone 6-phosphate. Reaction R02736 or R10907. No gene is listed for this step.
(2) D-Glucono-1,5-lactone 6-phosphate => 6-Phospho-D-gluconate. Reaction R02035. No gene is listed for this step.
(3) 6-Phospho-D-gluconate => D-Ribulose 5-phosphate. 6-Phospho-D-gluconate + NADP+ <=> D-Ribulose 5-phosphate + CO2 + NADPH + H+ (R01528, EC 1.1.1.44). Catalysed by 6-phosphogluconate dehydrogenase: HRQ91_10890. Alternatively: 6-Phospho-D-gluconate + NAD+ <=> D-Ribulose 5-phosphate + CO2 + NADH + H+ (R10221, EC 1.1.1.343). Catalysed by 6-phosphogluconate dehydrogenase: HRQ91_10890.
(4) D-Ribulose 5-phosphate <=> D-Xylulose 5-phosphate (R01529, EC 5.1.3.1). Catalysed by ribulose-phosphate 3-epimerase: rpe (HRQ91_08560), HRQ91_10425.
(5) From the product of step 3: D-Ribulose 5-phosphate <=> D-Ribose 5-phosphate. D-Ribose 5-phosphate <=> D-Ribulose 5-phosphate (R01056, EC 5.3.1.6). Catalysed by ribose 5-phosphate isomerase A: rpiA (HRQ91_10200).
(6) D-Ribose 5-phosphate + D-Xylulose 5-phosphate <=> Sedoheptulose 7-phosphate + D-Glyceraldehyde 3-phosphate. Sedoheptulose 7-phosphate + D-Glyceraldehyde 3-phosphate <=> D-Ribose 5-phosphate + D-Xylulose 5-phosphate (R01641, EC 2.2.1.1). Catalysed by transketolase: HRQ91_08690, HRQ91_08695, tkt (HRQ91_01745), HRQ91_01955, HRQ91_01960, HRQ91_05975, HRQ91_05980.
(7) Sedoheptulose 7-phosphate + D-Glyceraldehyde 3-phosphate <=> D-Erythrose 4-phosphate + D-Fructose 6-phosphate. Reaction R08575. No gene is listed for this step.
(8) D-Erythrose 4-phosphate + D-Xylulose 5-phosphate <=> D-Fructose 6-phosphate + D-Glyceraldehyde 3-phosphate. D-Fructose 6-phosphate + D-Glyceraldehyde 3-phosphate <=> D-Erythrose 4-phosphate + D-Xylulose 5-phosphate (R01067, EC 2.2.1.1). Catalysed by transketolase: HRQ91_08690, HRQ91_08695, tkt, HRQ91_01955, HRQ91_01960, HRQ91_05975, HRQ91_05980.
(9) D-Fructose 6-phosphate <=> alpha-D-Glucose 6-phosphate. alpha-D-Glucose 6-phosphate <=> D-Fructose 6-phosphate (R13199, EC 5.3.1.9). Catalysed by glucose-6-phosphate isomerase: HRQ91_10230.
(10) alpha-D-Glucose 6-phosphate <=> beta-D-Glucose 6-phosphate (R02739, EC 5.3.1.9). Catalysed by glucose-6-phosphate isomerase: HRQ91_10230.

[Formaldehyde assimilation, ribulose monophosphate pathway (module M00345, partly present)]
(1) D-Ribulose 5-phosphate + Formaldehyde <=> D-arabino-Hex-3-ulose 6-phosphate. Reaction R05338. No gene is listed for this step.
(2) D-arabino-Hex-3-ulose 6-phosphate <=> D-Fructose 6-phosphate. Reaction R05339. No gene is listed for this step.
(3) D-Fructose 6-phosphate => D-Fructose 1,6-bisphosphate. ATP + D-Fructose 6-phosphate <=> ADP + D-Fructose 1,6-bisphosphate (R00756, EC 2.7.1.11). Catalysed by 6-phosphofructokinase 1: HRQ91_01415; ATP-dependent phosphofructokinase / diphosphate-dependent phosphofructokinase: HRQ91_11455.
(4) D-Fructose 1,6-bisphosphate <=> D-Glyceraldehyde 3-phosphate. D-Fructose 1,6-bisphosphate <=> Glycerone phosphate + D-Glyceraldehyde 3-phosphate (R01068, EC 4.1.2.13). Catalysed by fructose-bisphosphate aldolase, class II: HRQ91_03235.

[Further reactions]
* 2-Dehydro-3-deoxy-6-phospho-D-gluconate <=> D-Glyceraldehyde 3-phosphate + Pyruvate (R05605, EC 4.1.2.14). Catalysed by 2-dehydro-3-deoxyphosphogluconate aldolase / (4S)-4-hydroxy-2-oxoglutarate aldolase: eda (HRQ91_09820), HRQ91_02700, eda (HRQ91_03900).
* D-Ribose 5-phosphate <=> 5-Phospho-alpha-D-ribose 1-diphosphate. ATP + D-Ribose 5-phosphate <=> AMP + 5-Phospho-alpha-D-ribose 1-diphosphate (R01049, EC 2.7.6.1). Catalysed by ribose-phosphate pyrophosphokinase: prs (HRQ91_11090).
* 2-Dehydro-3-deoxy-D-gluconate => 2-Dehydro-3-deoxy-6-phospho-D-gluconate. ATP + 2-Dehydro-3-deoxy-D-gluconate <=> ADP + 2-Dehydro-3-deoxy-6-phospho-D-gluconate (R01541, EC 2.7.1.45). Catalysed by 2-dehydro-3-deoxygluconokinase: HRQ91_10765, HRQ91_03500.
* D-Fructose 6-phosphate <=> D-Fructose 1,6-bisphosphate. Diphosphate + D-Fructose 6-phosphate <=> Orthophosphate + D-Fructose 1,6-bisphosphate (R00764, EC 2.7.1.90). Catalysed by ATP-dependent phosphofructokinase / diphosphate-dependent phosphofructokinase: HRQ91_11455.
* D-Fructose 1,6-bisphosphate => D-Fructose 6-phosphate. D-Fructose 1,6-bisphosphate + H2O <=> D-Fructose 6-phosphate + Orthophosphate (R00762, EC 3.1.3.11). Catalysed by fructose-1,6-bisphosphatase III: HRQ91_10520.
* alpha-D-Glucose 6-phosphate <=> beta-D-Fructose 6-phosphate (R02740, EC 5.3.1.9). Catalysed by glucose-6-phosphate isomerase: HRQ91_10230.
* D-Ribose <=> D-Ribose 5-phosphate. ATP + D-Ribose <=> ADP + D-Ribose 5-phosphate (R01051, EC 2.7.1.15). Catalysed by ribokinase: HRQ91_09265, HRQ91_09270.
* alpha-D-Ribose 1-phosphate <=> D-Ribose 5-phosphate (R01057, EC 5.4.2.2). Catalysed by phosphoglucomutase: HRQ91_04175, HRQ91_04180.
* 2-Deoxy-D-ribose 5-phosphate <=> D-Glyceraldehyde 3-phosphate. 2-Deoxy-D-ribose 5-phosphate <=> D-Glyceraldehyde 3-phosphate + Acetaldehyde (R01066, EC 4.1.2.4). Catalysed by deoxyribose-phosphate aldolase: deoC (HRQ91_07100).
* Deoxyribose <=> 2-Deoxy-D-ribose 5-phosphate. 2-Deoxy-D-ribose 5-phosphate + ADP <=> Deoxyribose + ATP (R02750, EC 2.7.1.15). Catalysed by ribokinase: HRQ91_09265, HRQ91_09270.

[Modules complete in this genome]
* Glucuronate degradation, glucuronate => pyruvate + glyceraldehyde-3P (M00061)
* PRPP biosynthesis, ribose-5P => PRPP (M00005)
* Galacturonate degradation, bacteria, galacturonate => pyruvate + glyceraldehyde-3P (M00631)
